Organism: Amycolatopsis albispora. Proteins placed by automatic annotation (unreviewed entries).

Sub-pathway: heme O from protoheme
Step 1 of 1: heme o synthase (EC 2.5.1.141). Genes: ctaB (A4R43_04975, A0A344L1N5)
  heme b + (2E,6E)-farnesyl diphosphate + H2O = Fe(II)-heme o + diphosphate [RHEA:28070]

Pathway: heme O biosynthesis (porphyrin-containing compound metabolism) in Amycolatopsis albispora.
